# Folate transport and metabolism - Streptococcus lutetiensis
KEGG pathway slu04981
Organism: Streptococcus lutetiensis (Prokaryotes > Bacteria > Bacilli > Streptococcus)
Projected from a reference pathway through KEGG orthologs, so not all of it need apply to this organism.
Class: Organismal Systems > Digestive system

Genes
- KE3_1898: 5-formyltetrahydrofolate cyclo-ligase [K01934; EC 6.3.3.2]
- KE3_1150: dihydrofolate reductase [K00287; EC 1.5.1.3]
- KE3_1151: thymidylate synthase [K00560; EC 2.1.1.45]
